MapMan bin: Coenzyme metabolism > pyridoxalphosphate biosynthesis > pyridoxal 5'-phosphate synthase complex > glutaminase component
Species: Coffea canephora
Database: MapMan bin assignment (PLAZA 5.0)
Identifier: 7.7.1.2
Parent bin: Coenzyme metabolism > pyridoxalphosphate biosynthesis > pyridoxal 5'-phosphate synthase complex

Genes assigned to this bin (1):
- Cc01_g11250
